Organism: Sorghum bicolor
Source: SorghumBicolorCyc table of 20230103 (computationally predicted pathway/genome database)

Steps:
1. ammonium + L-glutamate + ATP => H+ + L-glutamine + ADP + phosphate (EC 6.3.1.2)
   enzyme: glutamine synthetase, encoded by Sobic.004G247000, Sobic.001G231000, Sobic.001G116400, Sobic.001G451500, Sobic.006G249400
2. 2-oxoglutarate + L-glutamine + 2 reduced ferredoxin [iron-sulfur] cluster + 2 H+ => 2 L-glutamate + 2 oxidized ferredoxin [iron-sulfur] cluster (EC 1.4.7.1)
   enzyme: glutamate synthase (ferredoxin), encoded by Sobic.002G402700

Genes (6): Sobic.004G247000, Sobic.001G231000, Sobic.001G116400, Sobic.001G451500, Sobic.006G249400, Sobic.002G402700

This is the pathway ammonia assimilation cycle II

Identifier: PWY-6964
Synonyms: GS/GOGAT pathway
Pathway class: Ammonia Assimilation
Part of: superpathway of ammonia assimilation (plants)
Evidence in the reference record: computational

Summary (from the reference record of this pathway):
The primary nitrogen assimilation routes in photosynthetic eukaryotes and prokaryotes are nitrogen fixation, nitrate assimilation, and ammonia assimilation. Ammonia is liberated by photorespiration, protein and amino acid metabolism, and the breakdown of nitrogen transport compounds. The rate of ammonia generation during photorespiration is about 10 times the rate of nitrate assimilation. The ammonia released from photorespiration is immediately re-assimilated via the ammonia assimilation cycle. The net result of this cycle is the conversion of one molecule of ammonia to one molecule of glutamate at the expense of one ATP molecule. The pathway includes two steps catalyzed by glutamine synthetase (GS) and glutamate synthase (also known as glutamine oxoglutarate aminotansferase or GOGAT), and thus is often referred to as the GS/GOGAT pathway. Two types of GOGAT are known in photosynthetic organisms - NADH-dependent, and ferredoxin-dependent. NADH-GOGAT is found in the nucleus of vascular plants, fungi, and diatoms (see ammonia assimilation cycle I). The ferredoxin-dependent enzyme is only found in Cyanobacteria and photosynthetic eukaryotes (this pathway). An NADPH-dependent version of GOGAT is found in non-photosynthetic bacteria and archaea (see ammonia assimilation cycle III).
